# Krt7
Organism: Mus musculus (translated from human by orthology)
Identifier: Q9DCV7
Protein name: Keratin, type II cytoskeletal 7

Regulation collected from pathway and interaction resources:
Egfr (Epidermal growth factor receptor) acts on Krt7 [CancerCellMap, HPRD, NetPath, PhosphoPoint, Wang; PMID 12577067]
E2f4 (Transcription factor E2F4) regulates transcription of Krt7 [HTRIdb; PMID 17531812]
Foxa1 (Hepatocyte nuclear factor 3-alpha) induces transcription of Krt7 [PAZAR, SIGNOR, TRRUST, DoRothEA confidence A; PMID 20043065]
Tal1 (T-cell acute lymphocytic leukemia protein 1 homolog) induces transcription of Krt7 [TRRUST, DoRothEA confidence D; PMID 20140202]
Binding partners, no direction known: Gab2 [Cui2007, Wang]; Grb2 [DOMINO, NetPath, SPIKE, Wang; PMID 12577067, 17145710]; Hmgb1 [BioGRID, HINT, IntAct; PMID 31694235, 32867128, 29721183]; Hspa1a [HPRD, SPIKE; PMID 11888936, 16713569]; Hspa1b [HPRD, SPIKE; PMID 11888936, 16713569]; Krt17 [HPRD, NetPath; PMID 11591653, 12577067]